A KEGG organism pathway
Organism: Globicephala melas (long-finned pilot whale) (Eukaryotes > Animals > Mammals > Artiodactyla)
Genes are placed on KEGG's reference pathway by orthology. The organism may not use every step.

## Interactions and regulation (reference wiring, genes placed by orthology)
  ADAM17 activates HBEGF.
  HBEGF activates EGFR.
  CXCL8 activates CXCR1/115849895 [CXCR2].
  CXCR1/115849895 [CXCR2] acts indirectly on ADAM10.
  ADAM10 activates HBEGF.
  CSK inhibits SRC/LYN.
  PAK1 activates MAP3K14.
  PAK1 acts indirectly on MAP2K4 (phosphorylation).
  MAP3K14 activates the complex of CHUK + IKBKG + IKBKB by phosphorylation.
  MAP2K4 activates MAPK9/MAPK10/MAPK8 by phosphorylation.
  MAPK9/MAPK10/MAPK8 activates JUN.
  JUN induces expression of CXCL8.
  CHUK phosphorylates NFKBIA.
  NFKBIA dissociates from NFKB1/RELA.
  NFKB1/RELA induces expression of CCL5 and CXCL8.
  IKBKB phosphorylates NFKBIA.
  MAPK11 group (MAPK11, MAPK12, MAPK13, MAPK14) induces expression of CXCL8.
  PTPRZ1 acts indirectly on GIT1 (phosphorylation).
  NOD1 acts indirectly on NFKB1/RELA.
  ATP6V1H group (ATP6V1H, ATP6V1A, ATP6V0D2, ATP6V0D1, ATP6V1B2, ATP6V1B1, ATP6V1C2, ATP6V1C1, ATP6V1D, ATP6V1E1, ATP6V1E2, ATP6V1F, ATP6V1G3, ATP6V1G2, ATP6V1G1, ATP6V0E1, ATP6V0E2, TCIRG1, ATP6V0A1, ATP6V0A4, ATP6V0A2, ATP6V0C, ATP6V0B, ATP6AP1) is linked to H+ (relation type not given).

## Genes
  PLCG1 (115845534): (RefSeq) 1-phosphatidylinositol 4,5-bisphosphate phosphodiesterase gamma-1 isoform X1 [K01116; EC 3.1.4.11]
  ATP6V1H (115855024): V-type H+-transporting ATPase subunit H [K02144]
  ATP6V1A (115842151): V-type H+-transporting ATPase subunit A [K02145; EC 7.1.2.2]
  ATP6V0D2 (115843331): V-type H+-transporting ATPase subunit d [K02146]
  ATP6V0D1 (115856939): V-type H+-transporting ATPase subunit d [K02146]
  ATP6V1B2 (115840091): V-type H+-transporting ATPase subunit B [K02147]
  ATP6V1B1 (115864208): V-type H+-transporting ATPase subunit B [K02147]
  ATP6V1C2 (115846117): V-type H+-transporting ATPase subunit C [K02148]
  ATP6V1C1 (115856631): V-type H+-transporting ATPase subunit C [K02148]
  ATP6V1D (115852420): V-type H+-transporting ATPase subunit D [K02149]
  ATP6V1E1 (115841118): V-type H+-transporting ATPase subunit E [K02150]
  ATP6V1E2 (138842275): V-type H+-transporting ATPase subunit E [K02150]
  ATP6V1F (115851652): V-type H+-transporting ATPase subunit F [K02151]
  ATP6V1G3 (115845983): V-type H+-transporting ATPase subunit G [K02152]
  ATP6V1G2 (115849413): V-type H+-transporting ATPase subunit G [K02152]
  ATP6V1G1 (115854549): V-type H+-transporting ATPase subunit G [K02152]
  ATP6V0E1 (115838754): V-type H+-transporting ATPase subunit e [K02153]
  ATP6V0E2 (115851836): V-type H+-transporting ATPase subunit e [K02153]
  TCIRG1 (115840436): V-type H+-transporting ATPase subunit a [K02154]
  ATP6V0A1 (115843577): V-type H+-transporting ATPase subunit a [K02154]
  ATP6V0A4 (115851599): V-type H+-transporting ATPase subunit a [K02154]
  ATP6V0A2 (115855190): V-type H+-transporting ATPase subunit a [K02154]
  ATP6V0C (115848142): V-type H+-transporting ATPase 16kDa proteolipid subunit [K02155]
  CASP3 (115839337): caspase 3 [K02187; EC 3.4.22.56]
  NFKB1 (115846416): nuclear factor NF-kappa-B p105 subunit [K02580]
  ATP6V0B (115858476): V-type H+-transporting ATPase 21kDa proteolipid subunit [K03661]
  ATP6AP1 (115849949): V-type H+-transporting ATPase S1 subunit [K03662]
  CXCR1 (115849759): C-X-C chemokine receptor type 1 [K04175]
  EGFR (115860975): epidermal growth factor receptor [K04361; EC 2.7.10.1]
  RAC1 (115846836): (RefSeq) ras-related C3 botulinum toxin substrate 1 [K04392]
  CDC42 (115863100): (RefSeq) cell division control protein 42 homolog isoform X1 [K04393]
  PAK1 (115841743): (RefSeq) serine/threonine-protein kinase PAK 1 [K04409; EC 2.7.11.1]
  MAP2K4 (115855808): mitogen-activated protein kinase kinase 4 [K04430; EC 2.7.12.2]
  MAPK9 (115846189): mitogen-activated protein kinase 8/9/10 (c-Jun N-terminal kinase) [K04440; EC 2.7.11.24]
  MAPK10 (115847309): mitogen-activated protein kinase 8/9/10 (c-Jun N-terminal kinase) [K04440; EC 2.7.11.24]
  MAPK8 (115847633): mitogen-activated protein kinase 8/9/10 (c-Jun N-terminal kinase) [K04440; EC 2.7.11.24]
  MAPK11 (115852631): p38 MAP kinase [K04441; EC 2.7.11.24]
  MAPK12 (115852632): p38 MAP kinase [K04441; EC 2.7.11.24]
  MAPK13 (115860778): p38 MAP kinase [K04441; EC 2.7.11.24]
  MAPK14 (115860779): p38 MAP kinase [K04441; EC 2.7.11.24]
  JUN (115860470): transcription factor AP-1 [K04448]
  MAP3K14 (115848310): mitogen-activated protein kinase kinase kinase 14 [K04466; EC 2.7.11.25]
  CHUK (115857890): inhibitor of nuclear factor kappa-B kinase subunit alpha [K04467; EC 2.7.11.10]
  NFKBIA (115852219): (RefSeq) NF-kappa-B inhibitor alpha [K04734]
  RELA (115840531): transcription factor p65 [K04735]
  115849895: C-X-C chemokine receptor type 2 [K05050]
  MET (115853870): proto-oncogene tyrosine-protein kinase Met [K05099; EC 2.7.10.1]
  SRC (115839255): (RefSeq) proto-oncogene tyrosine-protein kinase Src isoform X3 [K05704; EC 2.7.10.2]
  CSK (115862798): C-terminal Src kinase [K05728; EC 2.7.10.4]
  GIT1 (115856027): (RefSeq) ARF GTPase-activating protein GIT1 isoform X3 [K05737]
  LYN (115855009): (RefSeq) tyrosine-protein kinase Lyn isoform X1 [K05854; EC 2.7.10.2]
  PLCG2 (115856762): (RefSeq) 1-phosphatidylinositol 4,5-bisphosphate phosphodiesterase gamma-2 [K05859; EC 3.1.4.11]
  ADAM17 (115846098): disintegrin and metalloproteinase domain-containing protein 17 [K06059; EC 3.4.24.86]
  F11R (115844794): junctional adhesion molecule 1 [K06089]
  ADAM10 (115864793): disintegrin and metalloproteinase domain-containing protein 10 [K06704; EC 3.4.24.81]
  JAM2 (115865872): junctional adhesion molecule 2 [K06735]
  JAM3 (115844563): junctional adhesion molecule 3 [K06785]
  IGSF5 (115841488): junctional adhesion molecule 4 [K06786]
  IKBKB (115840814): inhibitor of nuclear factor kappa-B kinase subunit beta [K07209; EC 2.7.11.10]
  IKBKG (115850280): inhibitor of nuclear factor kappa-B kinase subunit gamma [K07210]
  PTPN11 (115855332): tyrosine-protein phosphatase non-receptor type 11 [K07293; EC 3.1.3.48]
  115857865: tyrosine-protein phosphatase non-receptor type 11 [K07293; EC 3.1.3.48]
  PTPRZ1 (115853889): receptor-type tyrosine-protein phosphatase zeta [K08114; EC 3.1.3.48]
  HBEGF (115860037): (RefSeq) proheparin-binding EGF-like growth factor [K08523]
  NOD1 (115853793): nucleotide-binding oligomerization domain-containing protein 1 [K08727]
  CXCL8 (115864315): (RefSeq) interleukin-8 [K10030]
  CCL5 (115866400): (RefSeq) C-C motif chemokine 5 [K12499]

This pathway is Epithelial cell signaling in Helicobacter pylori infection - Globicephala melas (long-finned pilot whale).
KEGG pathway gmf05120
Class: Human Diseases > Infectious disease: bacterial
